Organism: Escherichia coli O157:H7. Proteins placed by automatic annotation (unreviewed entries).

Member: ribonucleoside-diphosphate reductase (EC 1.17.4.1). Genes: nrdF (ECs_3539, Q8X916), nrdE (ECs_3538, Q8X917), nrdA (ECs_3117, Q8XE26)
  a 2'-deoxyribonucleoside 5'-diphosphate + [thioredoxin]-disulfide + H2O = a ribonucleoside 5'-diphosphate + [thioredoxin]-dithiol [RHEA:23252]

Pathway: DNA replication (genetic information processing) in Escherichia coli O157:H7.
